Organism: Novosphingobium resinovorum. Proteins placed by automatic annotation (unreviewed entries).

Sub-pathway: L-ectoine from L-aspartate 4-semialdehyde
Step 1 of 3: diaminobutyrate--2-oxoglutarate transaminase (EC 2.6.1.76). Genes: BES08_28575 (A0A1D8AFW1)
  L-2,4-diaminobutanoate + 2-oxoglutarate = L-aspartate 4-semialdehyde + L-glutamate [RHEA:11160]
Step 2 of 3: diaminobutyrate acetyltransferase (EC 2.3.1.178). Genes: ectA (BES08_28580, A0A1D8AFW5)
  L-2,4-diaminobutanoate + acetyl-CoA = (2S)-4-acetamido-2-aminobutanoate + CoA + H(+) [RHEA:16901]
Step 3 of 3: ectoine synthase (EC 4.2.1.108). Genes: ectC (BES08_28570, A0A1D8AF84)
  (2S)-4-acetamido-2-aminobutanoate = L-ectoine + H2O [RHEA:17281]

Pathway: ectoine biosynthesis (amine and polyamine biosynthesis) in Novosphingobium resinovorum.
